5-methoxycarbonylmethyl-2-thiouridine-tRNA biosynthesis in Chlorocebus sabaeus

Class: tRNA modification. Proteins placed by automatic annotation (unreviewed entries).

Member: molybdopterin synthase sulfurtransferase (EC 2.8.1.11); molybdopterin-synthase adenylyltransferase (EC 2.7.7.80). Genes: MOCS3 (A0A0D9SBM8)
  [molybdopterin-synthase sulfur-carrier protein]-C-terminal Gly-Gly-AMP + S-sulfanyl-L-cysteinyl-[cysteine desulfurase] + AH2 = [molybdopterin-synthase sulfur-carrier protein]-C-terminal-Gly-aminoethanethioate + L-cysteinyl-[cysteine desulfurase] + A + AMP + 2 H(+) [RHEA:48612]
  [molybdopterin-synthase sulfur-carrier protein]-C-terminal Gly-Gly + ATP + H(+) = [molybdopterin-synthase sulfur-carrier protein]-C-terminal Gly-Gly-AMP + diphosphate [RHEA:43616]
Member: tRNA carboxymethyluridine synthase (EC 2.3.1.311). Genes: ENSCSAG00000015927.1 (A0A0D9RTR8)
  uridine(34) in tRNA + acetyl-CoA + S-adenosyl-L-methionine + H2O = 5-(carboxymethyl)uridine(34) in tRNA + 5'-deoxyadenosine + L-methionine + CoA + 2 H(+) [RHEA:61020]
Other members. Genes: ENSCSAG00000005250.1 (A0A0D9QYX6), ENSCSAG00000011447.1 (A0A0D9RGA8), ENSCSAG00000011886.1 (A0A0D9RHJ0), URM1 (A0A0D9RNZ5), ENSCSAG00000016007.1 (A0A0D9RTY4), ENSCSAG00000017919.1 (A0A0D9RZA1), CTU2 (A0A0D9S2C9), CTU1 (A0A0D9S554)
